Organism: Turnix velox. Proteins placed by automatic annotation (unreviewed entries).

Member: gluconokinase (EC 2.7.1.12). Genes: Idnk (TURVEL_R03566, A0A7L3LMM5)
  D-gluconate + ATP = 6-phospho-D-gluconate + ADP + H(+) [RHEA:19433]

Pathway: D-gluconate degradation (carbohydrate acid metabolism) in Turnix velox.
